Organism: Streptomyces laurentii. Proteins placed by automatic annotation (unreviewed entries).

Sub-pathway: phosphatidylethanolamine from CDP-diacylglycerol
Step 2 of 2: phosphatidylserine decarboxylase (EC 4.1.1.65). Genes: psd (SLA_6256, A0A160P7M2)
  a 1,2-diacyl-sn-glycero-3-phospho-L-serine + H(+) = a 1,2-diacyl-sn-glycero-3-phosphoethanolamine + CO2 [RHEA:20828]

Pathway: phosphatidylethanolamine biosynthesis (phospholipid metabolism) in Streptomyces laurentii.
